Terpenoid backbone biosynthesis in Ehrlichia japonica
Subsystem of KBase model GCF_000632845.1, a genome-scale metabolic model of Ehrlichia japonica. It holds 12 reactions and 6 genes.
The model file names no subsystems; reactions are grouped by the subsystem or pathway that their identifiers have in BiGG, VMH, KEGG or MetaCyc, so a group may be only a fragment of its pathway.

1. dimethyallyl diphosphate:NADP+ oxidoreductase (rxn04996_c0), EC 1.17.1.2
   NADPH + H+ + 1-Hydroxy-2-methyl-2-butenyl 4-diphosphate → H2O + NADP + DMAPP  (cytosol)
   Genes: EHF_RS01990

2. Dimethylallyl-diphosphate:isopentenyl-diphosphate (rxn01213_c0), EC 2.5.1.1
   Isopentenyldiphosphate + DMAPP → PPi + H+ + Geranyldiphosphate  (cytosol)
   Genes: EHF_RS01770

3. Geranyl-diphosphate:isopentenyl-diphosphate geranyltrans-transferase (rxn01466_c0), EC 2.5.1.10
   Isopentenyldiphosphate + Geranyldiphosphate → PPi + H+ + Farnesyldiphosphate  (cytosol)
   Genes: EHF_RS01770

4. Undecaprenyl diphosphate synthase (rxn09345_c0), EC 2.5.1.31
   8 Isopentenyldiphosphate + Farnesyldiphosphate → 8 PPi + 8 H+ + Bactoprenyl diphosphate  (cytosol)

5. (2E,6E)-farnesyl-diphosphate:isopentenyl-diphosphate farnesyltranstransferase (adding 3 isopentenyl units) (rxn13477_c0), EC 2.5.1.83
   3 Isopentenyldiphosphate + Farnesyldiphosphate → 3 PPi + 3 H+ + all-trans-Hexaprenyl diphosphate  (cytosol)

6. 1-Deoxy-D-xylulose-5-phosphate isomeroreductase (rxn03958_c0), EC 1.1.1.267
   NADP + 2-C-methyl-D-erythritol4-phosphate ⇌ NADPH + H+ + 1-deoxy-D-xylulose5-phosphate  (cytosol)
   Genes: EHF_RS02250

7. 1-hydroxy-2-methyl-2-(E)-butenyl 4-diphosphate reductase (dmpp) (rxn08352_c0), EC 1.17.1.2
   NADH + H+ + 1-Hydroxy-2-methyl-2-butenyl 4-diphosphate → H2O + NAD + DMAPP  (cytosol)
   Genes: EHF_RS01990

8. isopentenyl-diphosphate:NAD+ oxidoreductase (rxn08756_c0), EC 1.17.1.2
   NADH + H+ + 1-Hydroxy-2-methyl-2-butenyl 4-diphosphate → H2O + NAD + Isopentenyldiphosphate  (cytosol)
   Genes: EHF_RS01990

9. CTP: 2-C-Methyl-D-erythritol 4-phosphate cytidylyltransferase (rxn03907_c0), EC 2.7.7.60
   CTP + 2-C-methyl-D-erythritol4-phosphate ⇌ PPi + 4--cytidine5-diphospho-2-C-methyl-D-erythritol  (cytosol)
   Genes: EHF_RS04075

10. ATP:4-(Cytidine 5'-diphospho)-2-C-methyl-D-erythritol 2-phosphotransferase (rxn03908_c0), EC 2.7.1.148
   ATP + 4--cytidine5-diphospho-2-C-methyl-D-erythritol ⇌ ADP + H+ + 2-phospho-4--cytidine5-diphospho-2-C-methyl-D-erythritol  (cytosol)
   Genes: EHF_RS02985

11. 2-Phospho-4-(cytidine 5'-diphospho)-2-C-methyl-D-erythritol CMP-lyase (cyclizing) (rxn03910_c0), EC 4.6.1.12
   2-phospho-4--cytidine5-diphospho-2-C-methyl-D-erythritol ⇌ CMP + 2-C-methyl-D-erythritol2-4-cyclodiphosphate  (cytosol)
   Genes: EHF_RS04080 and EHF_RS04075

12. isopentenyl-diphosphate:NAD(P)+ oxidoreductase (rxn04113_c0), EC 1.17.1.2
   NADPH + H+ + 1-Hydroxy-2-methyl-2-butenyl 4-diphosphate → H2O + NADP + Isopentenyldiphosphate  (cytosol)
   Genes: EHF_RS01990

Genes: EHF_RS01990, EHF_RS02250, EHF_RS04080, EHF_RS04075, EHF_RS02985, EHF_RS01770